Organism: Asticcacaulis excentricus CB 48. Proteins placed by automatic annotation (unreviewed entries).

Member: apolipoprotein N-acyltransferase (EC 2.3.1.269). Genes: lnt (Astex_0170, E8RNV8)
  N-terminal S-1,2-diacyl-sn-glyceryl-L-cysteinyl-[lipoprotein] + a glycerophospholipid = N-acyl-S-1,2-diacyl-sn-glyceryl-L-cysteinyl-[lipoprotein] + a 2-acyl-sn-glycero-3-phospholipid + H(+) [RHEA:48228]

Pathway: lipoprotein biosynthesis (N-acyl transfer) (protein modification) in Asticcacaulis excentricus CB 48.
